Organism: Cicer arietinum
Source: PlantRegMap
Method: promoter motif matches that lie in conserved elements or pass the FunTFBS conservation filter

Targets with a functional binding site (FunTFBS) (321):
LOC101511021, LOC101509449, LOC101510201, LOC101507851, LOC101503595, LOC101506215, LOC101508712, LOC101507307, LOC101496360, LOC101506694, LOC105851991, LOC105851902, LOC105852305, LOC105851123, LOC101490966, LOC105852399, LOC101508131, LOC101505098, TRNAK-UUU, LOC101493735, LOC101493167, LOC101503259, LOC101502386, LOC101504872, LOC101499821,
LOC101512651, LOC101511706, LOC101513896, LOC101509680, LOC105851562, LOC101515432, LOC101497064, LOC101508634, LOC101497886, LOC101493040, LOC101490035, LOC101501295, LOC101515472, LOC101497624, LOC101489292, LOC101512002, LOC101496094, LOC101509325, LOC101496219, LOC101505494, LOC101497487, LOC101515261, LOC105851950, LOC101510114, LOC101509342,
LOC101489891, LOC101503965, LOC101498771, LOC105851567, LOC101500668, LOC101496074, LOC101496181, LOC101514096, LOC101492180, LOC101495216, LOC101492555, LOC101500442, LOC101497034, LOC105852952, LOC105851863, LOC101490659, LOC101494174, LOC101491023, LOC101494733, LOC101502054, LOC101507366, LOC101510390, LOC101504344, LOC101495499, LOC101501438,
LOC101496090, LOC101507835, LOC101500767, LOC101505536, LOC101507409, LOC101500469, LOC101500827, LOC101493494, LOC101507438, LOC101509220, LOC101493039, LOC101506424, LOC101497543, LOC101504748, LOC105852230, TRNAV-AAC, LOC105851737, LOC101494835, LOC101503689, LOC101490730, LOC105851626, LOC105851625, LOC101505910, LOC101512941, LOC101506092,
LOC101497508, LOC105851360, LOC101515775, LOC101488662, LOC101492326, LOC101499135, LOC101497422, LOC101498188, LOC101489309, LOC101498490, LOC101506487, LOC101508722, LOC101506157, LOC101496365, LOC101497540, LOC101506085, LOC101505154, LOC101489467, LOC101492573, LOC101489342, LOC105852411, LOC101508883, LOC101493986, LOC101499111, LOC101495607,
LOC101497037, LOC101505413, LOC101495280, LOC101513498, LOC101494968, LOC101503444, LOC101509278, LOC101491032, LOC101489193, LOC101488223, LOC101490139, LOC101500133, TRNAQ-UUG, LOC105852221, LOC101498417, LOC101492947, LOC101501682, LOC101505526, LOC101499450, LOC101508710, LOC101514218, LOC101501666, LOC101490739, LOC101488441, LOC101489456,
LOC101490811, LOC101509720, LOC101515648, LOC101514864, LOC101492541, LOC101499774, LOC101514575, LOC105852584, LOC101514011, LOC101507556, LOC105851047, LOC101494487, LOC101501911, LOC101494846, LOC101496409, LOC101503495, LOC101505725, LOC101491845, LOC101496450, LOC105852087, LOC101496989, LOC101500118, LOC101491279, LOC101489831, LOC101503743,
LOC101507890, LOC101501536, LOC101497210, LOC101511205, LOC101512500, LOC101506857, LOC101489733, LOC101500127, LOC101510083, LOC105852842, LOC101502896, LOC101514793, LOC101496559, LOC101503746, LOC101506594, LOC101506146, LOC101499067, LOC101505640, LOC101512607, LOC101497098, LOC101508971, LOC101494794, LOC101490954, LOC101493406, LOC101513620,
LOC101506059, LOC101506965, LOC105852280, LOC101489627, LOC101504716, LOC101504405, LOC101505866, LOC101491171, LOC101509110, LOC101498580, LOC101513765, LOC101491343, LOC101509243, LOC101504786, LOC101510129, LOC101492520, LOC101500935, LOC101500691, LOC101488301, LOC101509751, LOC101499593, LOC101506923, LOC101510277, LOC101503773, LOC101501132,
LOC101502724, LOC105852844, LOC101506669, LOC101494840, LOC101493851, LOC101495561, MPK1, LOC101503498, LOC105852321, LOC101498342, LOC101514900, LOC101499517, LOC101509433, LOC101504264, LOC101505624, LOC101513357, LOC101493105, LOC101497666, LOC105852599, LOC101512540, LOC101496984, LOC101512637, LOC101502490, LOC101506688, LOC101514408,
LOC101495724, LOC101511321, LOC101501914, LOC105852500, LOC101515097, LOC101506642, LOC101513913, LOC101504010, LOC101488788, LOC101497382, LOC101506676, LOC101490765, LOC101492030, LOC101513159, LOC101488363, LOC101509536, LOC101489860, LOC101510643, LOC101492707, LOC101500636, LOC101513687, LOC105851348, TRNAT-AGU, LOC101515776, LOC101503117,
LOC101506321, LOC101511758, LOC101505823, LOC101503102, LOC101513864, LOC101502372, LOC101491856, LOC101509589, LOC105852522, LOC101500969, LOC101502632, LOC105852963, LOC101510550, LOC101493386, LOC101491509, LOC101504371, LOC101499173, LOC101511952, LOC101507928, LOC101489595, LOC101492805, LOC101505343, LOC101509746, TRNAD-GUC, LOC105853069,
LOC101512516, LOC101502312, LOC101512424, LOC101503493, LOC101498677, LOC101512723, LOC101501832, LOC101491934, LOC101512382, LOC101515711, LOC101505535, LOC105852313, LOC101494219, LOC101511833, LOC101503260, LOC101510772, LOC101491215, LOC101504040, LOC101503522, LOC101490808, LOC101492476

Targets with a motif in a conserved element (357):
LOC101500114 LOC101511301 LOC101509316 LOC101494847 LOC101492419 LOC101495670 LOC101504894 LOC101494314 LOC101489410 LOC101505248 LOC101500930 LOC101502554 LOC101515375 LOC101507374 LOC101496164 LOC101495166 LOC101492351 LOC101500525 LOC101500285 LOC101505769 TRNAS-GCU LOC101491269 LOC101506034 LOC101510591 LOC101494456
LOC101502970 LOC101496151 LOC101495522 LOC101492549 LOC101513930 LOC101510071 LOC101514631 LOC101503106 LOC101514010 LOC101510416 LOC101505193 LOC105852764 LOC101501663 psbC LOC101511327 LOC101514667 LOC101489642 LOC101515761 LOC101508025 LOC101509677 LOC105851696 LOC101514911 LOC101496567 LOC101512551 LOC101499910
LOC101496352 LOC101514189 LOC101490485 LOC101508010 LOC101502380 LOC101506546 rpoC2 LOC105851598 LOC101490705 LOC101490399 LOC105852666 LOC101495317 LOC101497655 LOC105852674 LOC101503142 LOC105852294 LOC101505792 LOC101497520 TRNAL-AAG LOC101506503 LOC101512669 LOC101510721 LOC101507683 LOC101512254 LOC101512075
LOC101505371 LOC101509214 LOC101490408 LOC105851060 LOC101498579 TRNAM-CAU LOC101495790 LOC101495135 LOC101488939 LOC101497257 LOC101490992 LOC105852014 LOC101501532 LOC101492401 LOC101501021 LOC105852229 LOC101510056 LOC101509759 LOC101495459 LOC101505593 TRNAY-GUA LOC101500515 LOC101495896 LOC101508414 LOC101495326
LOC101513757 LOC101492692 LOC101492288 LOC101503987 LOC101488353 LOC101488533 LOC101508791 LOC101497380 LOC101499031 LOC101512129 LOC101504436 LOC101504249 LOC101507618 LOC101491222 LOC101512189 LOC101505113 LOC101493207 LOC101500354 LOC101514595 LOC101509049 LOC101510174 LOC101490417 LOC101495136 LOC101505814 LOC101505863
LOC101508823 LOC101500414 LOC101507375 LOC101491379 LOC101502242 LOC101503386 LOC101506387 LOC101500055 LOC101515789 LOC101509129 LOC101497236 LOC101514998 CiarC_r003 LOC101496745 TRNAE-CUC LOC101499903 LOC101509534 LOC101507415 LOC101500059 LOC101503383 LOC101494956 LOC101505628 CiarC_r002 LOC101504795 rpl36
LOC101515279 LOC101497638 LOC101513263 LOC101496856 LOC101505470 LOC101498969 LOC101490189 LOC101504896 LOC101508426 LOC101497241 LOC101509951 LOC101501512 LOC101499896 LOC101508208 LOC101503778 LOC101507538 LOC101496235 LOC101507998 trnI-GAU LOC105851429 LOC101513120 LOC101500379 LOC101504178 LOC101511502 LOC101515269
LOC101499069 LOC101498708 LOC101498917 LOC101502150 LOC101494376 LOC101502416 LOC101492065 LOC101514952 LOC101508867 LOC101515000 LOC101500005 LOC101505338 LOC101512288 LOC101513341 LOC101511490 LOC101489254 LOC101501588 LOC101501463 LOC101493733 LOC101493737 LOC101502579 LOC101511905 LOC101506222 LOC101511194 LOC101498299
LOC101508361 LOC101502637 LOC101498148 LOC101510911 LOC101512420 LOC101491289 LOC101513959 TRNAP-CGG LOC101500159 LOC101515737 LOC101488854 LOC101498565 LOC105852838 LOC101490835 LOC101499396 LOC101495628 LOC101513189 LOC101501834 LOC101494824 LOC105852372 LOC101493465 LOC101502696 LOC101494238 LOC101513137 LOC101490045
LOC101513399 LOC101502712 LOC101515114 LOC101492759 LOC101492251 LOC105852837 LOC101492649 LOC101508472 LOC101498321 LOC101513988 LOC101494313 LOC105851697 LOC101511755 LOC101504290 LOC101493023 LOC101503333 LOC101510132 LOC101508777 LOC101510700 LOC101509320 LOC101512087 LOC101490202 LOC101492840 LOC101494586 LOC101506468
LOC101510949 LOC101503411 LOC101507496 LOC101510245 LOC101505883 LOC101499883 LOC101504494 LOC101494293 LOC101501468 LOC101495208 LOC101505714 LOC101508941 LOC101514139 NAC5 LOC101491638 LOC105852840 LOC101495306 LOC101494865 TRNAP-AGG LOC101498757 LOC101503317 LOC101492165 LOC101497856 LOC101509200 LOC101502541
TRNAR-CCU LOC101509172 LOC105851250 LOC101507823 LOC101490289 LOC101503126 LOC101499095 LOC101510958 LOC101512808 LOC101493387 LOC101501408 LOC101514376 LOC101495346 LOC101493162 LOC101514480 LOC101509197 LOC101495927 LOC101489781 LOC101507386 LOC101499040 LOC101512741 LOC101494576 LOC101508861 LOC101501285 LOC105851231
LOC105852854 LOC101493917 LOC101505111 LOC101511488 LOC101492352 LOC101493587 LOC101500014 LOC101501302 LOC101511016 LOC101499953 LOC101494667 LOC101510984 LOC101492944 LOC101495599 LOC101496278 LOC101488659 LOC101498636 LOC101491374 trnA-UGC LOC101513767 LOC101498624 LOC105851145 LOC101492903 LOC101496309 LOC101491655
LOC101491155 LOC101515343 LOC105852296 LOC101496131 LOC101498532 LOC101488907 LOC101494646 LOC101495669 LOC101504196 LOC101511934 TRNAP-UGG LOC101510934 LOC101501151 LOC101506643 LOC101504114 LOC101501561 LOC101489207 LOC105851647 LOC101503928 LOC101497019 LOC101497418 LOC101504587 LOC101505220 LOC101498776 LOC101514475
LOC101489217 LOC101512171 LOC105851254 LOC105851218 LOC101513630 LOC101489606 LOC101500923

Regulon: LOC101492500 targets
